Organism: Maribacter hydrothermalis. Proteins placed by automatic annotation (unreviewed entries).

Member: UDP-glucose 4-epimerase (EC 5.1.3.2). Genes: A9200_02425 (A0A1B7ZFD9)
  UDP-alpha-D-glucose = UDP-alpha-D-galactose [RHEA:22168]

Pathway: galactose metabolism (carbohydrate metabolism) in Maribacter hydrothermalis.
